Organism: Eucalyptus grandis
Source: MapMan bin assignment (PLAZA 5.0)

Genes assigned to this bin (1):
- LOC104418242 (trafficking protein particle complex subunit 12)

MapMan bin: Vesicle trafficking > post-Golgi trafficking > vesicle tethering > TRAPP-III-complex-specific components > component TRAPPC12
Identifier: 22.3.4.7.3
Parent bin: Vesicle trafficking > post-Golgi trafficking > vesicle tethering > TRAPP-III-complex-specific components
